MAPK signaling pathway - fly - Ctenopharyngodon idella (grass carp)
KEGG pathway cide04013
Organism: Ctenopharyngodon idella (grass carp) (Eukaryotes > Animals > Fishes > Cypriniformes)
Projected from a reference pathway through KEGG orthologs, so not all of it need apply to this organism.
Class: Environmental Information Processing > Signal transduction

The mitogen-activated protein kinase (MAPK) signaling cascades that are highly conserved from yeast to mammals use protein phosphorylation to convey signals intracellularly, and play a crucial role in mitosis, apoptosis, motility and metabolism. In fruit fly, three major classes of MAPK pathways have been distinguished with little or no redundancy, including extracellular signal-regulated kinase (ERK) / Rolled, c-Jun N-terminal kinase (JNK) / Bsk, and p38 kinase. Signals from growth factors or mitogens are dominantly transduced by the ERK pathway, whereas the JNK and p38 pathways are activated mostly by environmental stresses. The MAPK signaling cascades are typically linked to regulation of gene expression, because transcription factors are often the targets of regulatory phosphorylation events.

Interactions and regulation (reference wiring, genes placed by orthology):
Key: -> activation, -| inhibition, => induced expression, =| repressed expression, --- binding, -+- dissociation, ..> indirect effect, -/- lost interaction, ... state change.
egfra/127506254 [EGFR] -> shc1
shc1 -> sos1/sos2
sos1/sos2 -> kras/zgc:55558
rasa1a/rasa1b -| kras/zgc:55558
map2k1 phosphorylates mapk3/mapk1
mapk3/mapk1 -| cicb/cica; tle3b/tle2a/tle2b; etv7/etv6 (phosphorylation)
mapk3/mapk1 phosphorylates ets1
ets1 => prox1a/127502553 [PROX1]
tle3b/tle2a/tle2b =| nr2e1
cicb/cica =| nr2e1
etv7/etv6 =| prox1a/127502553 [PROX1]
ros1 -> grb2b/grb2a; ptpn11b/ptpn11a
grb2b/grb2a -> sos1/sos2
ptpn11b/ptpn11a -> grb2b/grb2a
spry2 -| grb2b/grb2a
spry2 -> rasa3
rasa3 -| kras/zgc:55558
ppp2caa/ppp2cab/ppp2cb dephosphorylates ksr2
ksr2 --- ywhabl group (ywhabl, ywhaqb, ywhaz, ywhaqa, ywhaba, ywhabb)
cnksr2b/cnksr2a/si:ch211-26b3.4 --- samd12
ipo7 -> mapk3/mapk1
siah1 --- tbl1xr1b/tbl1x/tbl1xr1a
siah1 -> ube2d2 group (ube2d2, ube2d1a, ube2d4, ube2d1b, ube2d3, ube2d2l)
frk/si:ch73-340m8.2 phosphorylates dok2
src phosphorylates dok2
tec phosphorylates dok2
rreb1a/rreb1b -| jun/june
jun/june => bmp4; pfn2a group (pfn2a, pfn4, pfn1, pfn2b); dusp10
dusp10 -| mapk9 group (mapk9, mapk8b, mapk8a, 127503882 [JNK], 127524755 [JNK]) (dephosphorylation)
mapk9 group phosphorylates jun/june
mapk9 group -| etv7/etv6 (phosphorylation)
etv7/etv6 =| bmp4; pfn2a group; dusp10
rac1b group (rac1b, rac1a, 127505389 [RAC1], 127508687 [RAC1]) -> tnikb/tnika; map3k9
tnikb/tnika phosphorylates map3k9 and map3k7
tnikb/tnika --- traf6
traf6 --- map3k7
map3k7 phosphorylates map2k7 and map2k4a/map2k4b
map2k4a/map2k4b phosphorylates mapk9 group
map2k7 phosphorylates mapk9 group
map3k9 phosphorylates map2k7
ppm1ba/127523637 [PPM1B]/127523649 [PPM1B] -| map3k9; map3k7 (dephosphorylation)
strn4/strn3/strn --- mapk9 group; map2k7; jun/june
cyldl/cyld/cyld3 -> traf6
tab2 --- traf6; map3k7
bmp4 -> bmpr1ba/bmpr1bb
bmpr1ba/bmpr1bb ..> mapk12a group (mapk12a, mapk12b, mapk11, mapk14a, mapk13, mapk14b, zgc:171775)
mapk12a group phosphorylates atf2 and mef2aa
mapk12a group => tbx2b/tbx2a/127516794 [TBX2] (indirect effect)
atf2 => duox
mef2aa => sod2

Genes:
ets1 (127499696): protein C-ets-1 isoform X1 [K02678]
sos1 (127522075): son of sevenless [K03099]
sos2 (127525055): son of sevenless [K03099]
traf6 (127515905): TNF receptor-associated factor 6 [K03175; EC 2.3.2.27]
etv7 (127505392): transcription factor ETV7 isoform X1 [K03211]
etv6 (127510781): transcription factor ETV6 isoform X1 [K03211]
rasa1a (127512021): Ras GTPase-activating protein 1 [K04352]
rasa1b (127521096): Ras GTPase-activating protein 1 [K04352]
egfra (127505760): epidermal growth factor receptor isoform X1 [K04361; EC 2.7.10.1]
127506254: epidermal growth factor receptor-like [K04361; EC 2.7.10.1]
grb2b (127508627): growth factor receptor-bound protein 2 [K04364]
grb2a (127514131): growth factor receptor-bound protein 2 [K04364]
map2k1 (127499431): dual specificity mitogen-activated protein kinase kinase 1 [K04368; EC 2.7.12.2]
mapk3 (127509562): mitogen-activated protein kinase 3 [K04371; EC 2.7.11.24]
mapk1 (127513496): mitogen-activated protein kinase 1 isoform X1 [K04371; EC 2.7.11.24]
ppp2caa (127494566): protein phosphatase 2 catalytic subunit alpha a [K04382; EC 3.1.3.16]
ppp2cab (127503213): serine/threonine-protein phosphatase 2A catalytic subunit alpha isoform [K04382; EC 3.1.3.16]
ppp2cb (127521315): serine/threonine-protein phosphatase 2A catalytic subunit beta isoform [K04382; EC 3.1.3.16]
127505389: ras-related C3 botulinum toxin substrate 1-like [K04392]
127508687: ras-related C3 botulinum toxin substrate 1-like [K04392]
rac1b (127508911): ras-related C3 botulinum toxin substrate 1b [K04392]
rac1a (127524274): ras-related C3 botulinum toxin substrate 1 [K04392]
tab2 (127502214): TAK1-binding protein 2 [K04404]
map3k9 (127524701): mitogen-activated protein kinase kinase kinase 9 [K04417; EC 2.7.11.25]
si:ch211-1i11.3 (127497386): mitogen-activated protein kinase kinase kinase 5 isoform X1 [K04426; EC 2.7.11.25]
map3k5 (127502840): mitogen-activated protein kinase kinase kinase 5 isoform X1 [K04426; EC 2.7.11.25]
map3k7 (127502775): mitogen-activated protein kinase kinase kinase 7 isoform X1 [K04427; EC 2.7.11.25]
map3k4 (127525563): mitogen-activated protein kinase kinase kinase 4 isoform X1 [K04428; EC 2.7.11.25]
map2k4a (127508428): dual specificity mitogen-activated protein kinase kinase 4a isoform X1 [K04430; EC 2.7.12.2]
map2k4b (127523337): dual specificity mitogen-activated protein kinase kinase 4b isoform X1 [K04430; EC 2.7.12.2]
map2k7 (127514659): dual specificity mitogen-activated protein kinase kinase 7 isoform X1 [K04431; EC 2.7.12.2]
mapk9 (127503188): mitogen-activated protein kinase 9 [K04440; EC 2.7.11.24]
127503882: mitogen-activated protein kinase 10 isoform X1 [K04440; EC 2.7.11.24]
mapk8b (127523601): mitogen-activated protein kinase 8 isoform X1 [K04440; EC 2.7.11.24]
127524755: mitogen-activated protein kinase 10-like isoform X1 [K04440; EC 2.7.11.24]
mapk8a (127524923): mitogen-activated protein kinase 8 isoform X1 [K04440; EC 2.7.11.24]
mapk12a (127499931): mitogen-activated protein kinase 12 isoform X1 [K04441; EC 2.7.11.24]
zgc:171775 (127505446): LOW QUALITY PROTEIN: STKc_p38 domain-containing protein [K04441; EC 2.7.11.24]
mapk12b (127510537): mitogen-activated protein kinase 12b isoform X1 [K04441; EC 2.7.11.24]
mapk11 (127510539): mitogen-activated protein kinase 11 [K04441; EC 2.7.11.24]
mapk14a (127517001): mitogen-activated protein kinase 14A isoform X1 [K04441; EC 2.7.11.24]
mapk13 (127517204): mitogen-activated protein kinase 13 isoform X1 [K04441; EC 2.7.11.24]
mapk14b (127522287): mitogen-activated protein kinase 14B isoform X1 [K04441; EC 2.7.11.24]
jun (127502688): transcription factor AP-1 [K04448]
june (127513691): junE proto-oncogene, AP-1 transcription factor subunit [K04448]
atf2 (127519043): cyclic AMP-dependent transcription factor ATF-2 isoform X1 [K04450]
127523637: protein phosphatase 1B-like isoform X1 [K04461; EC 3.1.3.16]
127523649: protein phosphatase 1B-like isoform X1 [K04461; EC 3.1.3.16]
ppm1ba (127524745): protein phosphatase 1B isoform X1 [K04461; EC 3.1.3.16]
tle3b (127515220): groucho [K04497]
tle2a (127520474): groucho [K04497]
tle2b (127520475): groucho [K04497]
siah1 (127499409): E3 ubiquitin-protein ligase Siah1 isoform X1 [K04506; EC 2.3.2.27]
tbl1xr1b (127498130): transducin (beta)-like 1 [K04508]
tbl1x (127518898): transducin (beta)-like 1 [K04508]
tbl1xr1a (127522335): transducin (beta)-like 1 [K04508]
sod2 (127501889): superoxide dismutase [Mn], mitochondrial isoform X1 [K04564; EC 1.15.1.1]
bmp4 (127498054): bone morphogenetic protein 4 [K04662]
ros1 (127499032): proto-oncogene tyrosine-protein kinase ROS isoform X1 [K05088; EC 2.7.10.1]
src (127504709): proto-oncogene tyrosine-protein kinase Src isoform X1 [K05704; EC 2.7.10.2]
pfn2a (127497313): profilin 2a [K05759]
pfn4 (127498138): profilin-4 [K05759]
pfn1 (127505604): profilin-1 [K05759]
pfn2b (127520442): profilin-2 isoform X1 [K05759]
shc1 (127497924): SHC-transforming protein 1 [K06279]
ube2d2 (127494693): ubiquitin-conjugating enzyme E2 D2 isoform X1 [K06689; EC 2.3.2.23]
ube2d1a (127498749): ubiquitin-conjugating enzyme E2 D1a [K06689; EC 2.3.2.23]
ube2d4 (127517116): ubiquitin-conjugating enzyme E2 D4 [K06689; EC 2.3.2.23]
ube2d1b (127523526): ubiquitin-conjugating enzyme E2 D1b [K06689; EC 2.3.2.23]
ube2d3 (127524748): ubiquitin-conjugating enzyme E2 D3 isoform X1 [K06689; EC 2.3.2.23]
ube2d2l (127525668): ubiquitin-conjugating enzyme E2D 2 (UBC4/5 homolog, yeast), like isoform X1 [K06689; EC 2.3.2.23]
ptpn11b (127504687): tyrosine-protein phosphatase non-receptor type 11b isoform X1 [K07293; EC 3.1.3.48]
ptpn11a (127520661): tyrosine-protein phosphatase non-receptor type 11 [K07293; EC 3.1.3.48]
tec (127504519): LOW QUALITY PROTEIN: tyrosine-protein kinase Tec [K07364; EC 2.7.10.2]
kras (127506985): GTPase KRas [K07827]
zgc:55558 (127508487): GTPase KRas [K07827]
nr2e1 (127501896): nuclear receptor subfamily 2 group E member 1 [K08545]
cyldl (127514169): ubiquitin carboxyl-terminal hydrolase CYLD isoform X1 [K08601; EC 3.4.19.12]
cyld (127515227): ubiquitin carboxyl-terminal hydrolase CYLD isoform X1 [K08601; EC 3.4.19.12]
cyld3 (127516493): ubiquitin carboxyl-terminal hydrolase CYLD [K08601; EC 3.4.19.12]
tnikb (127506297): TRAF2 and NCK interacting kinase b isoform X1 [K08840; EC 2.7.11.1]
tnika (127522190): TRAF2 and NCK interacting kinase a isoform X1 [K08840; EC 2.7.11.1]
si:ch73-340m8.2 (127499003): tyrosine-protein kinase SRK2 [K08892; EC 2.7.10.2]
frk (127502593): tyrosine-protein kinase SRK2 [K08892; EC 2.7.10.2]
mef2aa (127499424): myocyte enhancer factor 2aa isoform X1 [K09260]
tbx2b (127496035): T-box transcription factor TBX2b [K10176]
tbx2a (127512197): T-box transcription factor TBX2a isoform X1 [K10176]
127516794: T-box transcription factor TBX2b-like isoform X1 [K10176]
rasa3 (127517541): Ras GTPase-activating protein 3 [K12380]
duox (127507635): dual oxidase [K13411; EC 1.6.3.1, 1.11.1.-]
bmpr1ba (127512767): bone morphogenetic protein receptor type-1B [K13578; EC 2.7.11.30]
bmpr1bb (127521698): bone morphogenetic protein receptor, type IBb isoform X1 [K13578; EC 2.7.11.30]
ywhabl (127497906): tyrosine 3-monooxygenase\/tryptophan 5-monooxygenase activation protein, beta polypeptide like [K16197]
ywhaqb (127498371): tyrosine 3-monooxygenase\/tryptophan 5-monooxygenase activation protein, theta polypeptide b [K16197]
ywhaz (127500602): 14-3-3 protein zeta\/delta [K16197]
ywhaqa (127502961): tyrosine 3-monooxygenase\/tryptophan 5-monooxygenase activation protein, theta polypeptide a [K16197]
ywhaba (127513957): 14-3-3 protein beta\/alpha-A [K16197]
ywhabb (127517621): 14-3-3 protein beta\/alpha-B [K16197]
spry2 (127515606): protein sprouty homolog 2 [K17383]
cnksr2b (127503452): connector enhancer of kinase suppressor of Ras 2 [K17536]
cnksr2a (127506027): connector enhancer of kinase suppressor of Ras 2 [K17536]
si:ch211-26b3.4 (127512107): connector enhancer of kinase suppressor of Ras 2 [K17536]
strn4 (127496030): striatin-4 [K17608]
strn3 (127498835): striatin-3 isoform X1 [K17608]
strn (127522864): striatin isoform X1 [K17608]
ksr2 (127513389): kinase suppressor of Ras 2 isoform X1 [K18529; EC 2.7.11.1]
rreb1a (127505752): ras-responsive element-binding protein 1 isoform X1 [K20210]
rreb1b (127506138): ras-responsive element-binding protein 1 [K20210]
prox1a (127498569): prospero homeobox protein 1a isoform X1 [K20211]
127502553: prospero homeobox protein 1-like [K20211]
dusp10 (127502543): dual specificity protein phosphatase 10 [K20216; EC 3.1.3.16, 3.1.3.48]
ipo7 (127516755): importin-7 [K20223]
cicb (127497672): protein capicua homolog isoform X1 [K20225]
cica (127501160): protein capicua homolog isoform X1 [K20225]
dok2 (127518191): docking protein 2 [K20234]
samd12 (127501227): sterile alpha motif domain-containing protein 12 isoform X1 [K28209]
